Organism: Vaccinium macrocarpon
Source: MapMan bin assignment (PLAZA 5.0)

Clathrin coated (CCV) machinery (49):
vmacro00857, vmacro12507, vmacro21623, vmacro08246, vmacro14382, vmacro00098, vmacro19908, vmacro01586, vmacro06264, vmacro12285, vmacro01188, vmacro00780, vmacro10053, vmacro13146, vmacro01805, vmacro01684, vmacro03226, vmacro03434, vmacro20098, vmacro17703, vmacro18325, vmacro23023, vmacro17935, vmacro21661, vmacro01644,
vmacro10228, vmacro13195, vmacro10665, vmacro20250, vmacro02849, vmacro21332, vmacro20816, vmacro10032, vmacro14671, vmacro22161, vmacro01131, vmacro06959, vmacro09361, vmacro20748, vmacro11753, vmacro06144, vmacro14166, vmacro21789, vmacro05359, vmacro12740, vmacro20625, vmacro18871, vmacro03849, vmacro16011

Coat protein recruiting (20):
vmacro06505 vmacro01024 vmacro10880 vmacro15393 vmacro10793 vmacro10977 vmacro11815 vmacro23295 vmacro20882 vmacro22281 vmacro06203 vmacro03447 vmacro20129 vmacro06377 vmacro05428 vmacro18173 vmacro03388 vmacro19176 vmacro13391 vmacro05427

Vacuolar protein sorting (9):
vmacro00762, vmacro12872, vmacro20372, vmacro08942, vmacro01483, vmacro20711, vmacro01966, vmacro06225, vmacro11015

Tethering (118):
vmacro00026, vmacro00027, vmacro00037, vmacro00461, vmacro00654, vmacro00733, vmacro00793, vmacro00916, vmacro00917, vmacro01505, vmacro02116, vmacro02282, vmacro02681, vmacro02808, vmacro02915, vmacro03198, vmacro03244, vmacro03245, vmacro03401, vmacro03482, vmacro04057, vmacro04291, vmacro04646, vmacro04850, vmacro05172,
vmacro05887, vmacro06107, vmacro06221, vmacro06421, vmacro06841, vmacro07024, vmacro07100, vmacro07123, vmacro07194, vmacro07319, vmacro07429, vmacro07483, vmacro07715, vmacro08406, vmacro08633, vmacro08730, vmacro08796, vmacro09099, vmacro09293, vmacro09378, vmacro09465, vmacro09510, vmacro09742, vmacro09925, vmacro09994,
vmacro10859, vmacro11086, vmacro11398, vmacro11503, vmacro11643, vmacro11758, vmacro11822, vmacro11885, vmacro11937, vmacro11938, vmacro11939, vmacro12039, vmacro12103, vmacro12135, vmacro12357, vmacro12414, vmacro12975, vmacro13005, vmacro13221, vmacro13502, vmacro13532, vmacro13793, vmacro13812, vmacro14133, vmacro14507,
vmacro14564, vmacro14697, vmacro15111, vmacro15550, vmacro15596, vmacro15719, vmacro15755, vmacro16031, vmacro16176, vmacro16414, vmacro16451, vmacro17498, vmacro18093, vmacro18463, vmacro18477, vmacro18599, vmacro18640, vmacro18800, vmacro18884, vmacro18905, vmacro19008, vmacro19556, vmacro19693, vmacro19694, vmacro19848,
vmacro19849, vmacro20076, vmacro20325, vmacro20524, vmacro20562, vmacro20694, vmacro20819, vmacro21065, vmacro21089, vmacro21333, vmacro22576, vmacro22932, vmacro23147, vmacro23351, vmacro23384, vmacro23409, vmacro23465, vmacro23526

Target membrane fusion (75):
vmacro00296, vmacro00303, vmacro00500, vmacro01100, vmacro01325, vmacro01540, vmacro01597, vmacro02467, vmacro03504, vmacro03827, vmacro04682, vmacro04848, vmacro05143, vmacro05144, vmacro05167, vmacro05449, vmacro05453, vmacro06094, vmacro06522, vmacro06922, vmacro06960, vmacro07259, vmacro07484, vmacro07537, vmacro07727,
vmacro07961, vmacro08009, vmacro08138, vmacro08171, vmacro08445, vmacro08721, vmacro09264, vmacro09533, vmacro09685, vmacro09839, vmacro09986, vmacro10059, vmacro10073, vmacro10074, vmacro10125, vmacro10891, vmacro11182, vmacro11231, vmacro11862, vmacro12221, vmacro13040, vmacro13430, vmacro14116, vmacro14191, vmacro14343,
vmacro14763, vmacro15061, vmacro15238, vmacro15412, vmacro15512, vmacro15697, vmacro16351, vmacro16512, vmacro17590, vmacro17748, vmacro18174, vmacro18399, vmacro19716, vmacro20045, vmacro20290, vmacro20632, vmacro20672, vmacro20766, vmacro20914, vmacro20979, vmacro21941, vmacro22023, vmacro22995, vmacro23242, vmacro23243

MapMan bin: Vesicle trafficking > post-Golgi trafficking
Identifier: 22.3
Parent bin: Vesicle trafficking
Child terms with annotated genes: Vesicle trafficking > post-Golgi trafficking > clathrin coated vesicle (CCV) machinery (49); Vesicle trafficking > post-Golgi trafficking > coat protein recruiting (20); Vesicle trafficking > post-Golgi trafficking > vacuolar protein sorting (9); Vesicle trafficking > post-Golgi trafficking > vesicle tethering (118); Vesicle trafficking > post-Golgi trafficking > target membrane fusion (75)
